EMBL GEMs Marinobacter excellens HL 55: Transport, extracellular
Organism: Marinobacter excellens HL 55
27 reactions and 24 genes.
The model file names no subsystems; reactions are grouped by the subsystem or pathway that their identifiers have in BiGG, VMH, KEGG or MetaCyc, so a group may be only a fragment of its pathway.

reaction | equation | compartment | EC | gene rule | PMID
ABUTt2r: 4 aminobutyrate reversible transport in via proton symport | 4-Aminobutanoate [extracellular space] + H+ [extracellular space] ⇌ 4-Aminobutanoate [cytosol] + H+ [cytosol] | several | - | - | -
ACALDt: Acetaldehyde reversible transport | Acetaldehyde [extracellular space] ⇌ Acetaldehyde [cytosol] | several | - | none (spontaneous) | -
ALAt2r: L alanine reversible transport via proton symport | L-Alanine [extracellular space] + H+ [extracellular space] ⇌ L-Alanine [cytosol] + H+ [cytosol] | several | - | WP_044388190.1 | -
ALAt4: Alanine-Sodium symporter | L-Alanine [extracellular space] + Sodium [extracellular space] → L-Alanine [cytosol] + Sodium [cytosol] | several | - | WP_044388324.1 | -
ARAB_Dt: D arabinose reversible transport | D Arabinose [extracellular space] ⇌ D Arabinose [cytosol] | several | - | - | -
BZt: Benzoate transport (diffusion) | Benzoate [extracellular space] ⇌ Benzoate [cytosol] | several | - | none (spontaneous) | -
CO2t: CO2 transporter via diffusion | CO2 [extracellular space] ⇌ CO2 [cytosol] | several | - | none (spontaneous) | -
ETHAt: Ethanolamine transport via diffusion  extracellular | Ethanolamine [extracellular space] ⇌ Ethanolamine [cytosol] | several | - | - | -
GLYt2r: Glycine reversible transport via proton symport | Glycine [extracellular space] + H+ [extracellular space] ⇌ Glycine [cytosol] + H+ [cytosol] | several | - | WP_044388190.1 | -
H2Ot: H2O transport via diffusion | H2O [extracellular space] ⇌ H2O [cytosol] | several | - | none (spontaneous) | -
H2St | Hydrogen sulfide [extracellular space] ⇌ Hydrogen sulfide [cytosol] | several | - | none (spontaneous) | -
Kt2r: Potassium reversible transport  via proton symport | H+ [extracellular space] + Potassium [extracellular space] → H+ [cytosol] + Potassium [cytosol] | several | - | WP_044385528.1 or WP_044389221.1 | -
NAt3_1: Sodium proton antiporter  HNA is 11 | Sodium [cytosol] + H+ [extracellular space] → H+ [cytosol] + Sodium [extracellular space] | several | - | WP_044384088.1 or WP_044384090.1 or WP_044384092.1 or WP_044384094.1 or WP_044384095.1 or WP_044388850.1 or WP_044389808.1 or (WP_044384086.1 and WP_044384088.1 and WP_044384090.1 and WP_044384094.1 and WP_044384095.1 and WP_044388856.1 and WP_044389808.1) or (WP_044384086.1 and WP_044384090.1 and WP_044384094.1 and WP_044384095.1 and WP_044388852.1 and WP_044388856.1 and WP_044389808.1) or (WP_044384088.1 and WP_044384090.1 and WP_044384094.1 and WP_044384095.1 and WP_044388850.1 and WP_044388856.1 and WP_044389808.1) or (WP_044384090.1 and WP_044384094.1 and WP_044384095.1 and WP_044388850.1 and WP_044388852.1 and WP_044388856.1 and WP_044389808.1) | -
NAt3_15: Sodium proton antiporter (H:NA is 1.5) | 2 Sodium [cytosol] + 3 H+ [extracellular space] → 3 H+ [cytosol] + 2 Sodium [extracellular space] | several | - | WP_044388556.1 or WP_044389069.1 | -
NH4t: Ammonia reversible transport | Ammonium [extracellular space] ⇌ Ammonium [cytosol] | several | - | WP_044387895.1 (can also be spontaneous) | -
O2t: O2 transport  diffusion | O2 [extracellular space] ⇌ O2 [cytosol] | several | - | none (spontaneous) | -
PIt2r: Phosphate reversible transport via symport | H+ [extracellular space] + Phosphate [extracellular space] ⇌ H+ [cytosol] + Phosphate [cytosol] | several | - | WP_044386124.1 or WP_044389114.1 | -
PROt2r: L proline reversible transport via proton symport | H+ [extracellular space] + L-Proline [extracellular space] ⇌ H+ [cytosol] + L-Proline [cytosol] | several | - | WP_044386188.1 | -
PROt4: Na+/Proline-L symporter | Sodium [extracellular space] + L-Proline [extracellular space] → Sodium [cytosol] + L-Proline [cytosol] | several | - | WP_044386188.1 | -
PTRCORNt7: Putrescine/ornithine antiporter | Ornithine [cytosol] + Putrescine [extracellular space] ⇌ Putrescine [cytosol] + Ornithine [extracellular space] | several | - | - | -
PYDXNtr: Pyridoxine transport via diffusion | Pyridoxine [extracellular space] ⇌ Pyridoxine [cytosol] | several | - | - | -
SERt4: L-serine via sodium symport | Sodium [extracellular space] + L-Serine [extracellular space] → Sodium [cytosol] + L-Serine [cytosol] | several | - | WP_044386470.1 | -
SO4t4_2: SO4t4 2 | 2 Sodium [extracellular space] + Sulfate [extracellular space] → 2 Sodium [cytosol] + Sulfate [cytosol] | several | - | WP_044389869.1 | -
SPMDt3: Spermidine transport out via proton antiport | Spermidine [cytosol] + H+ [extracellular space] → H+ [cytosol] + Spermidine [extracellular space] | several | - | WP_044387613.1 | -
THRt4: L-threonine  via sodium symport | Sodium [extracellular space] + L-Threonine [extracellular space] → Sodium [cytosol] + L-Threonine [cytosol] | several | - | WP_044386470.1 | -
URAt: Uracil transport via facilated diffusion | Uracil [extracellular space] ⇌ Uracil [cytosol] | several | - | WP_044386407.1 | -
XTSNt2: Xanthosine transport in via proton symport | H+ [extracellular space] + Xanthosine [extracellular space] ⇌ H+ [cytosol] + Xanthosine [cytosol] | several | - | - | -

Genes: WP_044388190.1, WP_044388324.1, WP_044385528.1, WP_044389221.1, WP_044384088.1, WP_044384090.1, WP_044384092.1, WP_044384094.1, WP_044384095.1, WP_044388850.1, WP_044389808.1, WP_044384086.1, WP_044388856.1, WP_044388852.1, WP_044388556.1, WP_044389069.1, WP_044387895.1, WP_044386124.1, WP_044389114.1, WP_044386188.1, WP_044386470.1, WP_044389869.1, WP_044387613.1, WP_044386407.1